# Streptomycin biosynthesis - Solidesulfovibrio sp. DCME
KEGG pathway soli00521
Organism: Solidesulfovibrio sp. DCME (Prokaryotes > Bacteria > Thermodesulfobacteriota > Solidesulfovibrio)
Genes are placed on KEGG's reference pathway by orthology. The organism may not use every step.
Only part of this genome's gene assignments is listed here.
Class: Metabolism > Biosynthesis of other secondary metabolites

## dTDP-L-Rha biosynthesis, Glc-1P => dTDP-L-Rha (module M00793, complete in this genome)
(1) D-Glucose 1-phosphate => dTDP-glucose. Reaction R02328.
(2) dTDP-glucose => dTDP-4-oxo-6-deoxy-D-glucose. dTDP-glucose <=> dTDP-4-oxo-6-deoxy-D-glucose + H2O (R06513, EC 4.2.1.46). Catalysed by dTDP-glucose 4,6-dehydratase: rfbB (ACP59X_10925).
(3) dTDP-4-oxo-6-deoxy-D-glucose => dTDP-4-dehydro-beta-L-rhamnose. Reaction R06514.
(4) dTDP-4-dehydro-beta-L-rhamnose => dTDP-L-rhamnose. dTDP-L-rhamnose + NADP+ <=> dTDP-4-dehydro-beta-L-rhamnose + NADPH + H+ (R02777, EC 1.1.1.133). Catalysed by dTDP-4-dehydrorhamnose reductase: rfbD (ACP59X_10920).

## Further reactions
  D-Glucose 1-phosphate <=> D-Glucose 6-phosphate (R08639, EC 5.4.2.2). Catalysed by phosphoglucomutase: pgm (ACP59X_11505).

## Modules complete in this genome
  dTDP-L-Rha biosynthesis, Glc-1P => dTDP-L-Rha (M00793)
